# Carbapenem biosynthesis - Allomicrovenator marinus
KEGG pathway bbae00332
Organism: Allomicrovenator marinus (Prokaryotes > Bacteria > Deltaproteobacteria > Allomicrovenator)
Projected from a reference pathway through KEGG orthologs, so not all of it need apply to this organism.
Class: Metabolism > Biosynthesis of other secondary metabolites

Reactions
* L-Glutamate => L-Glutamyl 5-phosphate. ATP + L-Glutamate <=> ADP + L-Glutamyl 5-phosphate (R00239, EC 2.7.2.11). Catalysed by glutamate 5-kinase: proB (FRD01_08540).
* L-Glutamyl 5-phosphate => L-Glutamate 5-semialdehyde. L-Glutamate 5-semialdehyde + Orthophosphate + NADP+ <=> L-Glutamyl 5-phosphate + NADPH + H+ (R03313, EC 1.2.1.41). Catalysed by glutamate-5-semialdehyde dehydrogenase: FRD01_00750.
